Organism: Frateuria aurantia DSM 6220. Proteins placed by automatic annotation (unreviewed entries).

Member: molybdopterin synthase (EC 2.8.1.12). Genes: Fraau_1916 (H8L0Y7)
  2 [molybdopterin-synthase sulfur-carrier protein]-C-terminal-Gly-aminoethanethioate + cyclic pyranopterin phosphate + H2O = molybdopterin + 2 [molybdopterin-synthase sulfur-carrier protein]-C-terminal Gly-Gly + 2 H(+) [RHEA:26333]
Member: molybdopterin adenylyltransferase (EC 2.7.7.75). Genes: Fraau_1145 (H8L410)
  molybdopterin + ATP + H(+) = adenylyl-molybdopterin + diphosphate [RHEA:31331]
Member: molybdopterin molybdotransferase (EC 2.10.1.1). Genes: Fraau_1808 (H8KZH1), Fraau_1920 (H8L0Z1)
  adenylyl-molybdopterin + molybdate = Mo-molybdopterin + AMP + H(+) [RHEA:35047]
Member: GTP 3',8-cyclase (EC 4.1.99.22). Genes: moaA (Fraau_1806, H8KZG9)
  GTP + AH2 + S-adenosyl-L-methionine = (8S)-3',8-cyclo-7,8-dihydroguanosine 5'-triphosphate + 5'-deoxyadenosine + L-methionine + A + H(+) [RHEA:49576]
Other members. Genes: Fraau_1917 (H8L0Y8)

Pathway: molybdopterin biosynthesis (cofactor biosynthesis) in Frateuria aurantia DSM 6220.
